Gut microbiome atlas model msp_0240: Cyanoamino acid metabolism
Organism: unclassified Oscillospiraceae (metagenomic species pangenome msp_0240)
5 reactions.
The model file names no subsystems; reactions are grouped by the subsystem or pathway that their identifiers have in BiGG, VMH, KEGG or MetaCyc, so a group may be only a fragment of its pathway.

reaction | equation | compartment | EC | gene rule | PMID
rxn00937: L-Asparagine hydro-lyase | L-Asparagine → H2O + L-3-Cyanoalanine | cytosol | 4.2.1.65 | - | -
rxn00343: 3-Cyano-L-alanine aminohydrolase | 2 H2O + L-3-Cyanoalanine ⇌ NH3 + L-Aspartate | cytosol | 3.5.5.4 | - | -
rxn01377: gamma-Amino-gamma-cyanobutanoate aminohydrolase | NH3 + L-Glutamate → 2 H2O + H+ + 4-Amino-4-cyanobutanoic acid | cytosol | 3.5.5.1 | - | -
rxn02525: alpha-Aminopropiononitrile aminohydrolase | NH3 + Alanine → 2 H2O + H+ + alpha-Aminopropiononitrile | cytosol | 3.5.5.1 | - | -
rxn09519: nitrilase | NH3 + L-Alanine → 2 H2O + H+ + alpha-Aminopropiononitrile | cytosol | 3.5.5.1 | - | -